Reactions with no subsystem in Neisseria wadsworthii 9715
Subsystem of EMBL GEMs Neisseria wadsworthii 9715, a genome-scale metabolic model of Neisseria wadsworthii 9715. It holds 11 reactions and 11 genes.

- NAD+ + 1-Propanol ⇌ H+ + NADH + Propanal in the cytosol. Alcohol dehydrogenase (propanol) (EC 1.1.1.202), encoded by WP_009117387.1.
- Glutaredoxin (oxidized) + 2 Reduced glutathione → Glutaredoxin (reduced) + Oxidized glutathione in the cytosol. Glutaredoxin reductase (EC 1.8.4.2), encoded by WP_009115669.1 or WP_009115906.1 or WP_009115990.1 or WP_009117676.1.
- Oxidized glutathione + 2 H2O ⇌ 2 Reduced glutathione + Hydrogen peroxide in the extracellular space. Glutathione peroxidase, encoded by WP_009116356.1.
- H2O + 2-Oxopent-4-enoate → 4-Hydroxy-2-oxopentanoate in the cytosol. OP4ENH3 (EC 4.2.1.80), encoded by WP_009115681.1.
- 4-Hydroxy-2-oxopentanoate → Acetaldehyde + Pyruvate in the cytosol. HOPNTAL3 (EC 4.1.3.39), encoded by WP_009115687.1.
- 3-Phospho-D-glycerate ⇌ D-Glycerate 2-phosphate in the cytosol. Phosphoglycerate mutase (EC 5.4.2.12), encoded by WP_009115676.1.
- L-Glutamate + N-Succinyl-2-L-amino-6-oxoheptanedioate → 2-Oxoglutarate + N-Succinyl-LL-2,6-diaminoheptanedioate in the cytosol. Succinyldiaminopimelate transaminase (EC 2.6.1.17), encoded by WP_009116272.1.
- H2O + L Cystathionine → 2-Oxobutanoate + L-Cysteine + Ammonium in the cytosol. Cystathionine g lyase, encoded by WP_009115820.1.
- 0.000215957 10-Formyltetrahydrofolate + 0.497466 L-Alanine + 0.000215957 S-Adenosyl-L-methionine + 0.286451 L-Arginine + 0.233442 L-Asparagine + 0.233442 L-Aspartate + 52.4155 ATP + 0.00504062 Calcium + 0.00504062 Chloride + 0.000557809 CoA + 9.68419e-05 Co2+ + 0.129292 CTP + 0.000686609 Cu2+ + 0.0886878 L-Cysteine + 0.0253397 DATP + 0.0261638 DCTP + 0.0261638 DGTP + 0.0253397 DTTP + 0.000215957 FAD + 0.00650293 Fe2+ + 0.00756142 Fe3+ + 0.254849 L-Glutamine + 0.254849 L-Glutamate + 0.59329 Glycine + 0.208303 GTP + 47.0666 H2O + 0.0917461 L-Histidine + 0.281354 L-Isoleucine + 0.189029 Potassium + 0.436303 L-Leucine + 0.332324 L-Lysine + 0.148832 L-Methionine + 0.00840103 Magnesium + 0.000215957 5,10-Methylenetetrahydrofolate + 0.000669178 Mn2+ + 9.68419e-05 Menaquinol 8 + 0.00177318 NAD+ + 0.000432883 NADP+ + 0.179414 L-Phenylalanine + 0.214074 L-Proline + 0.000215957 Pyridoxal 5'-phosphate + 0.000215957 Riboflavin + 0.208977 L-Serine + 0.004201 Sulfate + 0.000215957 5,6,7,8-Tetrahydrofolate + 0.000215957 Thiamine diphosphate + 0.245675 L-Threonine + 0.0550478 L-Tryptophan + 0.133541 L-Tyrosine + 0.0968419 Undecaprenyl-diphospho-N-acetylmuramoyl-(N-acetylglucosamine)-L-ala-D-glu-meso-2,6-diaminopimeloyl-D-ala-D-ala + 0.139553 UTP + 0.409798 L-Valine + 0.000330231 Zinc → 52.2462 ADP + 52.2462 H+ + 52.242 Phosphate + 0.749462 Diphosphate in the cytosol. Biomass reaction, no gene assigned.
- H2O + L Cystathionine → L-Homocysteine + Ammonium + Pyruvate in the cytosol. Cystathionine b lyase, encoded by WP_009115820.1.
- L-Homocysteine + L-Serine → H2O + L Cystathionine in the cytosol. Cystathionine b synthase, no gene assigned.